A KEGG organism pathway
Organism: Spirosoma montaniterrae (Prokaryotes > Bacteria > Bacteroidota > Spirosoma)
Projected from a reference pathway through KEGG orthologs, so not all of it need apply to this organism.

[Reactions]
- L-Glutamate => L-Glutamyl 5-phosphate. ATP + L-Glutamate <=> ADP + L-Glutamyl 5-phosphate (R00239, EC 2.7.2.11). Catalysed by glutamate 5-kinase: AWR27_01095.
- L-Glutamyl 5-phosphate => L-Glutamate 5-semialdehyde. L-Glutamate 5-semialdehyde + Orthophosphate + NADP+ <=> L-Glutamyl 5-phosphate + NADPH + H+ (R03313, EC 1.2.1.41). Catalysed by glutamate-5-semialdehyde dehydrogenase: AWR27_01080.

The pathway described above: Carbapenem biosynthesis - Spirosoma montaniterrae
KEGG pathway smon00332
Class: Metabolism > Biosynthesis of other secondary metabolites
